# Protein homeostasis > autophagy > phagophore expansion > ATG12-ATG5-ATG16 conjugation system > regulatory factor (ATG16)

Organism: Coffea canephora
Source: MapMan bin assignment (PLAZA 5.0)

Genes assigned to this bin (2):
- Cc04_g10810
- Cc04_g10820

Identifier: 19.3.3.3.3
Parent bin: Protein homeostasis > autophagy > phagophore expansion > ATG12-ATG5-ATG16 conjugation system
